A KEGG organism pathway
Organism: Eutrema salsugineum (saltwater cress) (Eukaryotes > Plants > Eudicots > Mustard family)
The steps and any description are KEGG's general ones. This genome's genes are matched to them by orthology.

Reaction sequence 1:
1) Sulfate <=> Adenylyl sulfate. ATP + Sulfate <=> Diphosphate + Adenylyl sulfate (R00529, EC 2.7.7.4). Catalysed by 3'-phosphoadenosine 5'-phosphosulfate synthase: EUTSA_v10003175mg, EUTSA_v10007448mg, EUTSA_v10020675mg, EUTSA_v10025125mg.
2) Adenylyl sulfate => Sulfite. AMP + Sulfite + Glutathione disulfide <=> Adenylyl sulfate + 2 Glutathione (R05717, EC 1.8.4.9). Catalysed by adenylyl-sulfate reductase (glutathione): EUTSA_v10023459mg, EUTSA_v10025134mg, EUTSA_v10028642mg.
3) Sulfite <=> Hydrogen sulfide. Hydrogen sulfide + 6 Oxidized ferredoxin + 3 H2O <=> Sulfite + 6 Reduced ferredoxin + 6 H+ (R00859, EC 1.8.7.1). Catalysed by sulfite reductase (ferredoxin): EUTSA_v10020247mg.

Reaction sequence 2:
1) L-Serine => O-Acetyl-L-serine. L-Serine + Acetyl-CoA <=> O-Acetyl-L-serine + CoA (R00586, EC 2.3.1.30). Catalysed by serine O-acetyltransferase: EUTSA_v10012384mg, EUTSA_v10014167mg, EUTSA_v10020893mg, EUTSA_v10022779mg, EUTSA_v10025792mg.
2) O-Acetyl-L-serine + Hydrogen sulfide => L-Cysteine. O-Acetyl-L-serine + Hydrogen sulfide <=> L-Cysteine + Acetate (R00897, EC 2.5.1.47). Catalysed by cysteine synthase: EUTSA_v10001481mg, EUTSA_v100045981m, EUTSA_v10004731mg, EUTSA_v10005989mg, EUTSA_v10011512mg, EUTSA_v10021151mg, EUTSA_v10025734mg; L-3-cyanoalanine synthase/ cysteine synthase: EUTSA_v10006044mg.

Further reactions:
Adenylyl sulfate => 3'-Phosphoadenylyl sulfate. ATP + Adenylyl sulfate <=> ADP + 3'-Phosphoadenylyl sulfate (R00509, EC 2.7.1.25). Catalysed by adenylylsulfate kinase: EUTSA_v10004693mg, EUTSA_v10021488mg, EUTSA_v10022805mg, EUTSA_v10025861mg; 3'-phosphoadenosine 5'-phosphosulfate synthase: EUTSA_v10003175mg, EUTSA_v10007448mg, EUTSA_v10020675mg, EUTSA_v10025125mg.
Sulfate <=> Adenylyl sulfate. ADP + Sulfate <=> Orthophosphate + Adenylyl sulfate (R00530, EC 2.7.7.5). Catalysed by sulfate adenylyltransferase (ADP) / adenylylsulfatase: EUTSA_v10026497mg.
Adenylyl sulfate => Sulfate. Adenylyl sulfate + H2O <=> AMP + Sulfate (R00531, EC 3.6.2.1). Catalysed by sulfate adenylyltransferase (ADP) / adenylylsulfatase: EUTSA_v10026497mg.
3'-Phosphoadenylyl sulfate => Adenylyl sulfate. 3'-Phosphoadenylyl sulfate + H2O <=> Adenylyl sulfate + Orthophosphate (R00508, EC 3.1.3.7). Catalysed by 3'(2'), 5'-bisphosphate nucleotidase: EUTSA_v10013845mg, EUTSA_v10028719mg; 3'(2'), 5'-bisphosphate nucleotidase / inositol polyphosphate 1-phosphatase: EUTSA_v10004312mg, EUTSA_v10004421mg, EUTSA_v10004505mg, EUTSA_v10013884mg.
Sulfite => Sulfate. Sulfite + Oxygen + H2O <=> Sulfate + Hydrogen peroxide (R00533, EC 1.8.3.1). Catalysed by sulfite oxidase: EUTSA_v10022262mg.
S-Sulfanylglutathione => Sulfite. S-Sulfanylglutathione + Oxygen + H2O <=> Glutathione + Sulfite (R08678, EC 1.13.11.18). Catalysed by sulfur dioxygenase: EUTSA_v10011701mg.
Methanethiol => Hydrogen sulfide. Methanethiol + Oxygen + H2O <=> Hydrogen sulfide + Formaldehyde + Hydrogen peroxide (R01851, EC 1.8.3.4). Catalysed by methanethiol oxidase: EUTSA_v10002510mg, EUTSA_v10024991mg, EUTSA_v10025040mg.
Thiosulfate => Sulfite. Thiosulfate + Cyanide ion <=> Sulfite + Thiocyanate (R01931, EC 2.8.1.1). Catalysed by thiosulfate/3-mercaptopyruvate sulfurtransferase: EUTSA_v10007910mg, EUTSA_v10018699mg.

The pathway described above: Sulfur metabolism - Eutrema salsugineum (saltwater cress)
KEGG pathway eus00920
Class: Metabolism > Energy metabolism

Modules complete in this genome:
Cysteine biosynthesis, serine => cysteine (M00021)
Assimilatory sulfate reduction, plants, sulfate => H2S (M00987)
